A KEGG organism pathway
Organism: Mycobacterium liflandii (Prokaryotes > Bacteria > Actinomycetota > Mycobacterium)
Genes are placed on KEGG's reference pathway by orthology. The organism may not use every step.

Reactions
  L-4-Hydroxyphenylglycine + L-Arginine + L-Serine => Nocardicin G. 5 ATP + 3 L-4-Hydroxyphenylglycine + L-Arginine + L-Serine + H2O <=> 5 AMP + 5 Diphosphate + Nocardicin G + L-4-Hydroxyphenylglycyl-L-arginine (R10880). Catalysed by MbtH protein: mbtH_1 (MULP_03945).
  L-Aspartate => 4-Phospho-L-aspartate. ATP + L-Aspartate <=> ADP + 4-Phospho-L-aspartate (R00480, EC 2.7.2.4). Catalysed by aspartate kinase: ask (MULP_05501).
  Sulfate => Adenylyl sulfate. ATP + Sulfate <=> Diphosphate + Adenylyl sulfate (R00529, EC 2.7.7.4). Catalysed by bifunctional enzyme CysN/CysC: cysN (MULP_04299); sulfate adenylyltransferase subunit 2: cysD (MULP_04300); sulfate adenylyltransferase: sat (MULP_04439).
  Pyruvate + L-Aspartate 4-semialdehyde => (2S,4S)-4-Hydroxy-2,3,4,5-tetrahydrodipicolinate. L-Aspartate 4-semialdehyde + Pyruvate <=> (2S,4S)-4-Hydroxy-2,3,4,5-tetrahydrodipicolinate + H2O (R10147, EC 4.3.3.7). Catalysed by 4-hydroxy-tetrahydrodipicolinate synthase: dapA_2 (MULP_00999), dapA (MULP_02128), dapA_1 (MULP_03015).
  (2S,4S)-4-Hydroxy-2,3,4,5-tetrahydrodipicolinate => 2,3,4,5-Tetrahydrodipicolinate. 2,3,4,5-Tetrahydrodipicolinate + NAD+ + H2O <=> (2S,4S)-4-Hydroxy-2,3,4,5-tetrahydrodipicolinate + NADH + H+ (R04198, EC 1.17.1.8). Catalysed by 4-hydroxy-tetrahydrodipicolinate reductase: MULP_02107, dapB (MULP_02109).
  (2S,4S)-4-Hydroxy-2,3,4,5-tetrahydrodipicolinate => 2,3,4,5-Tetrahydrodipicolinate. 2,3,4,5-Tetrahydrodipicolinate + NADP+ + H2O <=> (2S,4S)-4-Hydroxy-2,3,4,5-tetrahydrodipicolinate + NADPH + H+ (R04199, EC 1.17.1.8). Catalysed by 4-hydroxy-tetrahydrodipicolinate reductase: MULP_02107, dapB.

Other genes on the map
  asd (MULP_05500): aspartate-semialdehyde dehydrogenase Asd [K00133; EC 1.2.1.11]

The pathway described above: Monobactam biosynthesis - Mycobacterium liflandii
KEGG pathway mli00261
Class: Metabolism > Biosynthesis of other secondary metabolites

Monobactams are beta-lactam antibiotics containing a monocyclic beta-lactam nucleus, which is structurally different from penicillin and cephalosporin core structures with another fused ring. This diagram shows biosynthesis of nocardicin A, a naturally occurring monobactam, via the pentapeptide formed by condensation of L-4-hydroxyphenylglycine (L-pHPG), L-arginine and L-serine. Other naturally occurring monobactams are also shown but the biosynthetic pathway is not yet fully characterized. Sulfazecin and other 3-aminomonobactamic acid derivatives are derived from serine or threonine, and tabtoxinine-beta-lactam is a phytotoxin. Aztreonam, a synthetic monobactam originally isolated as SQ 26,180 from Chromobacterium violaceum, is the first clinically used monobactam.
